Organism: Polytolypa hystricis UAMH7299. Proteins placed by automatic annotation (unreviewed entries).

Sub-pathway: thiamine diphosphate from thiamine
Step 1 of 1: thiamine diphosphokinase (EC 2.7.6.2). Genes: AJ80_05589 (A0A2B7Y2I9)
  thiamine + ATP = thiamine diphosphate + AMP + H(+) [RHEA:11576]

Sub-pathway: thiamine phosphate from 4-amino-2-methyl-5-diphosphomethylpyrimidine and 4-methyl-5-(2-phosphoethyl)-thiazole
Step 1 of 1: thiamine phosphate synthase (EC 2.5.1.3); hydroxyethylthiazole kinase (EC 2.7.1.50). Genes: AJ80_09987 (A0A2B7WFK5)
  4-methyl-5-(2-phosphooxyethyl)-thiazole + 4-amino-2-methyl-5-(diphosphooxymethyl)pyrimidine + H(+) = thiamine phosphate + diphosphate [RHEA:22328]
  2-(2-carboxy-4-methylthiazol-5-yl)ethyl phosphate + 4-amino-2-methyl-5-(diphosphooxymethyl)pyrimidine + 2 H(+) = thiamine phosphate + CO2 + diphosphate [RHEA:47848]
  2-[(2R,5Z)-2-carboxy-4-methylthiazol-5(2H)-ylidene]ethyl phosphate + 4-amino-2-methyl-5-(diphosphooxymethyl)pyrimidine + 2 H(+) = thiamine phosphate + CO2 + diphosphate [RHEA:47844]
  5-(2-hydroxyethyl)-4-methylthiazole + ATP = 4-methyl-5-(2-phosphooxyethyl)-thiazole + ADP + H(+) [RHEA:24212]

Not placed at a step:
Member. Genes: AJ80_04872 (A0A2B7Y7P9)
  N(6)-(pyridoxal phosphate)-L-lysyl-[4-amino-5-hydroxymethyl-2-methylpyrimidine phosphate synthase] + L-histidyl-[4-amino-5-hydroxymethyl-2-methylpyrimidine phosphate synthase] + 2 Fe(3+) + 4 H2O = L-lysyl-[4-amino-5-hydroxymethyl-2-methylpyrimidine phosphate synthase] + (2S)-2-amino-5-hydroxy-4-oxopentanoyl-[4-amino-5-hydroxymethyl-2-methylpyrimidine phosphate synthase] + 4-amino-2-methyl-5-(phosphooxymethyl)pyrimidine + 3-oxopropanoate + 2 Fe(2+) + 2 H(+) [RHEA:65756]

Pathway: thiamine diphosphate biosynthesis (cofactor biosynthesis) in Polytolypa hystricis UAMH7299.
